Amino acid metabolism
Carica papaya, MapMan bin assignment (PLAZA 5.0)

Identifier: 4
Child terms with annotated genes: Amino acid metabolism > biosynthesis (118); Amino acid metabolism > degradation (55); Amino acid metabolism > amino acid racemization (2)

Amino acid metabolism > biosynthesis (118):
Cpa.g.sc59.7 Cpa.g.sc17.2 Cpa.g.sc6.286 Cpa.g.sc34.94 Cpa.g.sc83.52 Cpa.g.sc2.184 Cpa.g.sc5.210 Cpa.g.sc20.227 Cpa.g.sc7.240 Cpa.g.sc81.16 Cpa.g.sc136.36 Cpa.g.sc16.98 Cpa.g.sc62.58 Cpa.g.sc53.71 Cpa.g.sc106.101 Cpa.g.sc3.238 Cpa.g.sc27.41 Cpa.g.sc19.195 Cpa.g.sc60.14 Cpa.g.sc250.14 Cpa.g.sc182.24 Cpa.g.sc18.106 Cpa.g.sc52.151 Cpa.g.sc112.40 Cpa.g.sc10.155
Cpa.g.sc21.148 Cpa.g.sc191.4 Cpa.g.sc30.45 Cpa.g.sc111.34 Cpa.g.sc12.277 Cpa.g.c45626 Cpa.g.sc21.85 Cpa.g.sc49.118 Cpa.g.sc44.121 Cpa.g.sc52.98 Cpa.g.sc948.1 Cpa.g.sc6.178 Cpa.g.sc19.28 Cpa.g.sc25.90 Cpa.g.c31068.3 Cpa.g.sc20.71 Cpa.g.sc139.45 Cpa.g.sc106.13 Cpa.g.c28082.1 Cpa.g.sc126.42 Cpa.g.sc106.86 Cpa.g.sc28.23 Cpa.g.c34168 Cpa.g.sc80.76 Cpa.g.sc25.192
Cpa.g.sc11.168 Cpa.g.sc454.3 Cpa.g.sc173.3 Cpa.g.sc331.1 Cpa.g.sc160.23 Cpa.g.sc36.162 Cpa.g.sc129.58 Cpa.g.sc106.2 Cpa.g.sc1000.1 Cpa.g.sc55.86 Cpa.g.sc21.150 Cpa.g.sc18.130 Cpa.g.sc106.11 Cpa.g.sc2.136 Cpa.g.c30481.1 Cpa.g.sc2.75 Cpa.g.sc161.10 Cpa.g.sc1264.2 Cpa.g.c32361 Cpa.g.sc49.96 Cpa.g.sc139.36 Cpa.g.sc892.2 Cpa.g.sc10.153 Cpa.g.sc2.434 Cpa.g.sc103.99
Cpa.g.sc7.144 Cpa.g.sc127.32 Cpa.g.sc2307.1 Cpa.g.sc21.21 Cpa.g.sc33.6 Cpa.g.sc71.35 Cpa.g.sc52.99 Cpa.g.sc375.5 Cpa.g.sc535.4 Cpa.g.sc58.63 Cpa.g.sc239.6 Cpa.g.sc50.84 Cpa.g.sc12.177 Cpa.g.sc928.1 Cpa.g.sc29.188 Cpa.g.sc70.100 Cpa.g.sc6.8 Cpa.g.sc209.33 Cpa.g.sc9.380 Cpa.g.sc136.37 Cpa.g.sc98.33 Cpa.g.sc44.120 Cpa.g.sc157.47 Cpa.g.sc87.88 Cpa.g.sc13.109
Cpa.g.sc62.56 Cpa.g.sc20.77 Cpa.g.sc27.251 Cpa.g.sc55.185 Cpa.g.sc58.111 Cpa.g.sc209.38 Cpa.g.sc59.101 Cpa.g.sc28.111 Cpa.g.sc999.2 Cpa.g.sc94.56 Cpa.g.sc26.106 Cpa.g.sc277.10 Cpa.g.sc42.92 Cpa.g.sc36.40 Cpa.g.sc20.78 Cpa.g.sc37.201 Cpa.g.sc97.46 Cpa.g.c34684

Amino acid metabolism > degradation (55):
- Cpa.g.sc92.86
- Cpa.g.sc77.83
- Cpa.g.sc5.274
- Cpa.g.sc139.79
- Cpa.g.sc131.89
- Cpa.g.sc146.65
- Cpa.g.sc20.29
- Cpa.g.sc166.24
- Cpa.g.c28458
- Cpa.g.sc948.1
- Cpa.g.sc131.80
- Cpa.g.sc160.23
- Cpa.g.sc87.42
- Cpa.g.sc8.291
- Cpa.g.sc127.34
- Cpa.g.sc25.134
- Cpa.g.sc75.119
- Cpa.g.sc44.77
- Cpa.g.sc36.59
- Cpa.g.sc5.116
- Cpa.g.sc26.70
- Cpa.g.sc20.78
- Cpa.g.sc17.27
- Cpa.g.sc743.1
- Cpa.g.sc119.29
- Cpa.g.sc18.114
- Cpa.g.sc34.65
- Cpa.g.sc50.171
- Cpa.g.c29671.4
- Cpa.g.sc652.4
- Cpa.g.sc89.36
- Cpa.g.sc20.77
- Cpa.g.sc145.18
- Cpa.g.sc48.223
- Cpa.g.sc9.312
- Cpa.g.sc6.186
- Cpa.g.sc25.52
- Cpa.g.sc20.27
- Cpa.g.sc43.29
- Cpa.g.sc42.166
- Cpa.g.sc34.17
- Cpa.g.sc306.3
- Cpa.g.sc129.58
- Cpa.g.sc82.44
- Cpa.g.sc83.81
- Cpa.g.sc17.219
- Cpa.g.sc8.10
- Cpa.g.sc166.37
- Cpa.g.sc51.70
- Cpa.g.sc1133.1
- Cpa.g.sc218.2
- Cpa.g.sc62.2
- Cpa.g.sc30.139
- Cpa.g.sc10.74
- Cpa.g.sc83.83

Amino acid metabolism > amino acid racemization (2):
- Cpa.g.sc52.9
- Cpa.g.sc52.10
